Novobiocin biosynthesis - Bosea sp. PAMC 26642
KEGG pathway bop00401
Organism: Bosea sp. PAMC 26642 (Prokaryotes > Bacteria > Alphaproteobacteria > Allobosea)
The steps and any description are KEGG's general ones. This genome's genes are matched to them by orthology.
Class: Metabolism > Biosynthesis of other secondary metabolites

Reactions:
  L-Tyrosine <=> 3-(4-Hydroxyphenyl)pyruvate. L-Tyrosine + 2-Oxoglutarate <=> 3-(4-Hydroxyphenyl)pyruvate + L-Glutamate (R00734, EC 2.6.1.1, 2.6.1.9). Catalysed by aspartate aminotransferase: AXW83_11105; histidinol-phosphate aminotransferase: AXW83_25280.
  Prephenate => 3-(4-Hydroxyphenyl)pyruvate. Prephenate + NAD+ <=> 3-(4-Hydroxyphenyl)pyruvate + CO2 + NADH + H+ (R01728, EC 1.3.1.12). Catalysed by cyclohexadieny/prephenate dehydrogenase: AXW83_25285.
